Organism: Brevibacillus antibioticus. Proteins placed by automatic annotation (unreviewed entries).

Sub-pathway: protein N(6)-(lipoyl)lysine from lipoate
Step 1 of 2: lipoate--protein ligase (EC 6.3.1.20). Genes: E8L90_29475 (A0A4U2YG88)
  L-lysyl-[lipoyl-carrier protein] + (R)-lipoate + ATP = N(6)-[(R)-lipoyl]-L-lysyl-[lipoyl-carrier protein] + AMP + diphosphate + H(+) [RHEA:49288]

Pathway: protein lipoylation via exogenous pathway (protein modification) in Brevibacillus antibioticus.
